A KEGG organism pathway
Organism: Hydractinia symbiolongicarpus (Eukaryotes > Animals > other Eumetazoa > Cnidarians)
Projected from a reference pathway through KEGG orthologs, so not all of it need apply to this organism.

## Reaction sequence 1
1) D-Mannose => D-Mannose 6-phosphate. ATP + D-Mannose <=> ADP + D-Mannose 6-phosphate (R01326, EC 2.7.1.1). Catalysed by hexokinase: 130645631.
2) D-Mannose 6-phosphate <=> D-Mannose 1-phosphate (R01818, EC 5.4.2.8). Catalysed by phosphomannomutase: 130649455.
3) D-Mannose 1-phosphate => GDP-mannose. GTP + D-Mannose 1-phosphate <=> Diphosphate + GDP-mannose (R00885, EC 2.7.7.13). Catalysed by mannose-1-phosphate guanylyltransferase: 130625500, 130641876.

## Reaction sequence 2
1) GDP-mannose => GDP-4-dehydro-6-deoxy-D-mannose. GDP-mannose <=> GDP-4-dehydro-6-deoxy-D-mannose + H2O (R00888, EC 4.2.1.47). Catalysed by GDPmannose 4,6-dehydratase: 130647912.
2) GDP-4-dehydro-6-deoxy-D-mannose => GDP-L-fucose. GDP-L-fucose + NADP+ <=> GDP-4-dehydro-6-deoxy-D-mannose + NADPH + H+ (R05692, EC 1.1.1.271). Catalysed by GDP-L-fucose synthase: 130644536.

## Further reactions
D-Fructose 6-phosphate <=> D-Mannose 6-phosphate. D-Mannose 6-phosphate <=> D-Fructose 6-phosphate (R00772, EC 5.3.1.8). Catalysed by mannose-6-phosphate isomerase: 130636272.
D-Fructose => D-Fructose 6-phosphate. ATP + D-Fructose <=> ADP + D-Fructose 6-phosphate (R00760, EC 2.7.1.1). Catalysed by hexokinase: 130645631.
D-Fructose 6-phosphate => D-Fructose 1,6-bisphosphate. ATP + D-Fructose 6-phosphate <=> ADP + D-Fructose 1,6-bisphosphate (R00756, EC 2.7.1.11). Catalysed by 6-phosphofructokinase 1: 130647128.
D-Fructose 1,6-bisphosphate => D-Fructose 6-phosphate. D-Fructose 1,6-bisphosphate + H2O <=> D-Fructose 6-phosphate + Orthophosphate (R00762, EC 3.1.3.11). Catalysed by fructose-1,6-bisphosphatase I: 130640739, 130643666.
D-Fructose 1,6-bisphosphate <=> D-Glyceraldehyde 3-phosphate. D-Fructose 1,6-bisphosphate <=> Glycerone phosphate + D-Glyceraldehyde 3-phosphate (R01068, EC 4.1.2.13). Catalysed by fructose-bisphosphate aldolase, class I: 130623429.
D-Glyceraldehyde 3-phosphate <=> Glycerone phosphate (R01015, EC 5.3.1.1). Catalysed by triosephosphate isomerase (TIM): 130656282.
beta-D-Fructose 2,6-bisphosphate => D-Fructose 6-phosphate. beta-D-Fructose 2,6-bisphosphate + H2O <=> D-Fructose 6-phosphate + Orthophosphate (R00763, EC 3.1.3.46). Catalysed by 6-phosphofructo-2-kinase / fructose-2,6-biphosphatase 3: 130628933; 6-phosphofructo-2-kinase / fructose-2,6-biphosphatase 4: 130625617.
D-Fructose => D-Fructose 1-phosphate. ATP + D-Fructose <=> ADP + D-Fructose 1-phosphate (R00866, EC 2.7.1.3). Catalysed by ketohexokinase: 130636651.
D-Fructose 1-phosphate <=> Glycerone phosphate + D-Glyceraldehyde (R02568, EC 4.1.2.13). Catalysed by fructose-bisphosphate aldolase, class I: 130623429.
D-Glyceraldehyde => D-Glyceraldehyde 3-phosphate. ATP + D-Glyceraldehyde <=> ADP + D-Glyceraldehyde 3-phosphate (R01059, EC 2.7.1.28). Catalysed by triose/dihydroxyacetone kinase / FAD-AMP lyase (cyclizing): 130656850.
beta-D-Fructose 2,6-bisphosphate => beta-D-Fructose 6-phosphate. beta-D-Fructose 2,6-bisphosphate + H2O <=> beta-D-Fructose 6-phosphate + Orthophosphate (R02731, EC 3.1.3.46). Catalysed by 6-phosphofructo-2-kinase / fructose-2,6-biphosphatase 3: 130628933.
D-Sorbitol <=> D-Fructose. D-Sorbitol + NAD+ <=> D-Fructose + NADH + H+ (R00875, EC 1.1.1.14). Catalysed by L-iditol 2-dehydrogenase: 130645261.
L-Fucose => L-Fucose 1-phosphate. ATP + L-Fucose <=> ADP + L-Fucose 1-phosphate (R03161, EC 2.7.1.52). Catalysed by fucokinase: 130662471.
L-Fucose 1-phosphate <=> GDP-L-fucose. GTP + L-Fucose 1-phosphate <=> Diphosphate + GDP-L-fucose (R01951, EC 2.7.7.30). Catalysed by fucose-1-phosphate guanylyltransferase: 130657188.
alpha-L-Fucopyranose <=> beta-L-Fucopyranose (R10764, EC 5.1.3.29). Catalysed by L-fucose mutarotase: 130622072.

Name of this pathway: Fructose and mannose metabolism - Hydractinia symbiolongicarpus
KEGG pathway hsy00051
Class: Metabolism > Carbohydrate metabolism

## Modules complete in this genome
GDP-L-Fuc biosynthesis, GDP-Man => GDP-L-Fuc (M01016)
GDP-Man biosynthesis, Man => GDP-Man (M01015)
GDP-Man biosynthesis, Fru-6P => GDP-Man (M01000)
